Pyruvate metabolism in Thermococcus sp. AM4
Subsystem of Path2Models BMID000000141656, a genome-scale metabolic model of Thermococcus sp. AM4. It holds 25 reactions and 38 genes.
The model assigns no subsystems; reactions are grouped by the KEGG pathway of their KEGG reaction, so a group may be only a fragment of its pathway. Arrows are two-way because the pipeline did not curate directions.

1. (S)-malate hydro-lyase (fumarate-forming), EC 4.2.1.2
   H2O + fumarate(2-) <=> (S)-malate  (intracellular)
   Genes: TAM4_RS09495 or TAM4_RS09500 or MetaCyc_GJBA_926_MONOMER

2. (S)-malate:NAD+ oxidoreductase (decarboxylating), EC 1.1.1.38, 1.1.1.39, 1.1.1.40, 4.1.1.3
   NAD(+) + (S)-malate <=> NADH(2-) + CO(2) + pyruvate  (intracellular)
   Genes: TAM4_RS09490 or MetaCyc_GJBA_1881_MONOMER

3. GTP:oxaloacetate carboxy-lyase (adding GTP;phosphoenolpyruvate-forming), EC 4.1.1.32
   H(+) + oxaloacetate + GTP <=> CO(2) + GDP(2-) + phosphoenolpyruvate  (intracellular)
   Genes: TAM4_RS05760 or MetaCyc_GJBA_1148_MONOMER

4. ITP:oxaloacetate carboxy-lyase (adding ITP; phosphoenolpyruvate-forming), EC 4.1.1.32, 4.1.1.49
   H(+) + CO(2) + phosphoenolpyruvate + IDP <=> ITP(3-) + oxaloacetate  (intracellular)
   Genes: TAM4_RS05760

5. Pyruvate:carbon-dioxide ligase (ADP-forming), EC 6.4.1.1
   pyruvate + ATP + bicarbonate <=> H(+) + oxaloacetate + ADP + phosphate  (intracellular)
   Genes: TAM4_RS05635 or TAM4_RS07235 or MetaCyc_GJBA_1124_MONOMER

6. oxaloacetate carboxy-lyase (pyruvate-forming), EC 1.1.1.38, 1.1.1.40, 4.1.1.-, 4.1.1.3
   H(+) + oxaloacetate <=> CO(2) + pyruvate  (intracellular)
   Genes: TAM4_RS07235 or TAM4_RS05635

7. pyruvate:ferredoxin 2-oxidoreductase (CoA-acetylating), EC 1.2.7.-, 1.2.7.1
   H(+) + CO(2) + reduced ferredoxin + acetyl-CoA(4-) <=> CoA + oxidized ferredoxin + pyruvate  (intracellular)
   Genes: TAM4_RS09155 or porA or porB or porD or TAM4_RS09140 or porA or MetaCyc_GJBA_1823_MONOMER or MetaCyc_GJBA_1824_MONOMER

8. ATP:pyruvate 2-O-phosphotransferase, EC 2.7.1.40
   pyruvate + ATP <=> H(+) + ADP + phosphoenolpyruvate  (intracellular)
   Genes: pyk or ndk or ppsA or MetaCyc_GJBA_925_MONOMER

9. ATP:pyruvate,water phosphotransferase, EC 2.7.9.2
   H2O + pyruvate + ATP <=> 2 H(+) + AMP + phosphoenolpyruvate + phosphate  (intracellular)
   Genes: ppsA or pyk or MetaCyc_GJBA_351_MONOMER

10. NTP:pyruvate O2-phosphotransferase, EC 2.7.1.40
   pyruvate + ribonucleoside triphosphate <=> ribonucleoside diphosphate + phosphoenolpyruvate  (intracellular)
   Genes: pyk or ppsA

11. ATP:oxaloacetate carboxy-lyase (transphosphorylating;phosphoenolpyruvate-forming), EC 4.1.1.49
   CO(2) + ADP + phosphoenolpyruvate <=> ATP + oxaloacetate  (intracellular)
   Genes: TAM4_RS05760 or MetaCyc_GJBA_1148_MONOMER

12. phosphate:oxaloacetate carboxy-lyase (adding phosphate;phosphoenolpyruvate-forming), EC 4.1.1.31
   H(+) + oxaloacetate + phosphate <=> CO(2) + H2O + phosphoenolpyruvate  (intracellular)
   Genes: TAM4_RS05760

13. pyruvate:thiamin diphosphate acetaldehydetransferase (decarboxylating), EC 1.2.4.1, 2.2.1.6, 4.1.1.1
   H(+) + H(+) + pyruvate + Thiamine diphosphate <=> CO(2) + 2-Hydroxyethyl-ThPP  (intracellular)
   Genes: TAM4_RS09155 or porA or porB or porD or TAM4_RS09140 or porA

14. R03270, EC 1.2.4.1
   H(+) + [Dihydrolipoyllysine-residue acetyltransferase] S-acetyldihydrolipoyllysine + Thiamine diphosphate <=> 2-Hydroxyethyl-ThPP + Enzyme N6-(lipoyl)lysine  (intracellular)
   Genes: TAM4_RS09155 or porA or porB or porD or TAM4_RS09140 or porA

15. enzyme N6-(dihydrolipoyl)lysine:NAD+ oxidoreductase, EC 1.8.1.4
   H(+) + NADH(2-) + Enzyme N6-(lipoyl)lysine <=> dihydrolipoylprotein + NAD(+)  (intracellular)
   Genes: TAM4_RS03745 or TAM4_RS03765 or TAM4_RS03720 or TAM4_RS03760 or TAM4_RS03770 or TAM4_RS03730 or TAM4_RS03725 or TAM4_RS09155 or porA or porB or porD or TAM4_RS09140 or porA

16. acetyl-CoA:enzyme N6-(dihydrolipoyl)lysine S-acetyltransferase, EC 2.3.1.12
   dihydrolipoylprotein + acetyl-CoA(4-) <=> CoA + [Dihydrolipoyllysine-residue acetyltransferase] S-acetyldihydrolipoyllysine  (intracellular)
   Genes: TAM4_RS09155 or porA or porB or porD or TAM4_RS09140 or porA

17. (S)-malate:NAD+ oxidoreductase, EC 1.1.1.299, 1.1.1.37, 1.1.1.38
   H(+) + NADH(2-) + oxaloacetate <=> NAD(+) + (S)-malate  (intracellular)

18. (S)-Malate:NADP+ oxidoreductase(oxaloacetate-decarboxylating), EC 1.1.1.38, 1.1.1.39, 1.1.1.40, 4.1.1.3
   CO(2) + pyruvate + NADPH <=> NADP(+) + (S)-malate  (intracellular)
   Genes: MetaCyc_GJBA_1881_MONOMER

19. diphosphate:oxaloacetate carboxy-lyase (transphosphorylating;phosphoenolpyruvate-forming), EC 4.1.1.38
   CO(2) + phosphoenolpyruvate + phosphate <=> diphosphate(3-) + oxaloacetate  (intracellular)
   Genes: MetaCyc_GJBA_1148_MONOMER

20. ATP:acetate adenylyltransferase, EC 6.2.1.1
   H(+) + acetate + ATP <=> diphosphate(3-) + acetyl AMP  (intracellular)
   Genes: acs

21. acetyl adenylate:CoA acetyltransferase, EC 6.2.1.1
   H(+) + AMP + acetyl-CoA(4-) <=> CoA + acetyl AMP  (intracellular)
   Genes: acs

22. Acetyl-CoA:formate C-acetyltransferase, EC 1.97.1.4, 2.3.1.54
   CoA + pyruvate <=> acetyl-CoA(4-) + formate  (intracellular)
   Genes: TAM4_RS09155 or porA or porB or porD or TAM4_RS09140 or porA

23. Acetyl-CoA:acetyl-CoA C-acetyltransferase, EC 2.3.1.16, 2.3.1.9
   CoA + acetoacetyl-CoA(4-) <=> 2 acetyl-CoA(4-)  (intracellular)
   Genes: TAM4_RS10395

24. Acetate:CoA ligase (ADP-forming), EC 6.2.1.13
   CoA + acetate + ATP <=> acetyl-CoA(4-) + ADP + phosphate  (intracellular)
   Genes: acs or MetaCyc_GJBA_67_MONOMER or MetaCyc_GJBA_505_MONOMER or MetaCyc_GJBA_615_MONOMER or MetaCyc_GJBA_1766_MONOMER or MetaCyc_GJBA_1847_MONOMER or MetaCyc_GJBA_2024_MONOMER

25. Acetyl phosphate phosphohydrolase, EC 3.6.1.7
   H2O + acetyl phosphate(2-) <=> H(+) + acetate + phosphate  (intracellular)
   Genes: TAM4_RS09685